# D-Amino acid metabolism - Campylobacter cuniculorum
KEGG pathway ccun00470
Organism: Campylobacter cuniculorum (Prokaryotes > Bacteria > Campylobacterota > Campylobacter)
Derived from the reference map by orthology, which does not show that the pathway is active here.
Class: Metabolism > Metabolism of other amino acids

Reactions:
* D-Ornithine <=> 5-Amino-2-oxopentanoic acid. D-Ornithine + 2-Oxo acid <=> 5-Amino-2-oxopentanoic acid + D-Amino acid (R02459, EC 2.6.1.21). Catalysed by D-alanine transaminase: CCUN_0555.
* D-Arginine <=> 5-Guanidino-2-oxopentanoate. D-Arginine + 2-Oxo acid <=> 5-Guanidino-2-oxopentanoate + D-Amino acid (R02924, EC 2.6.1.21). Catalysed by D-alanine transaminase: CCUN_0555.
* L-Alanine <=> D-Alanine (R00401, EC 5.1.1.1). Catalysed by alanine racemase: alr (CCUN_1060).
* D-Alanine <=> Pyruvate. D-Alanine + 2-Oxoglutarate <=> Pyruvate + D-Glutamate (R01148, EC 2.6.1.21). Catalysed by D-alanine transaminase: CCUN_0555.
* D-Alanine => D-Alanyl-D-alanine. ATP + 2 D-Alanine <=> ADP + Orthophosphate + D-Alanyl-D-alanine (R01150, EC 6.3.2.4). Catalysed by D-alanine-D-alanine ligase: ddlA (CCUN_0795).
* D-Alanine <=> Pyruvate. D-Amino acid + Pyruvate <=> 2-Oxo acid + D-Alanine (R01344, EC 2.6.1.21). Catalysed by D-alanine transaminase: CCUN_0555.
* D-Glutamine => D-Glutamate. D-Glutamine + H2O <=> D-Glutamate + Ammonia (R01579, EC 3.5.1.2). Catalysed by phosphoribosylformylglycinamidine synthase subunit PurQ / glutaminase: purQ (CCUN_0314).
* D-Glutamate => UDP-N-acetylmuramoyl-L-alanyl-D-glutamate. ATP + UDP-N-acetylmuramoyl-L-alanine + D-Glutamate <=> ADP + Orthophosphate + UDP-N-acetylmuramoyl-L-alanyl-D-glutamate (R02783, EC 6.3.2.9). Catalysed by UDP-N-acetylmuramoylalanine--D-glutamate ligase: murD (CCUN_1345).
* L-Glutamate <=> D-Glutamate (R00260, EC 5.1.1.3). Catalysed by glutamate racemase: murI (CCUN_0081).
* D-Phenylalanine <=> Phenylpyruvate. D-Phenylalanine + 2-Oxoglutarate <=> Phenylpyruvate + D-Glutamate (R01582, EC 2.6.1.21). Catalysed by D-alanine transaminase: CCUN_0555.
* LL-2,6-Diaminoheptanedioate <=> meso-2,6-Diaminoheptanedioate (R02735, EC 5.1.1.7). Catalysed by diaminopimelate epimerase: dapF (CCUN_0751).
* meso-2,6-Diaminoheptanedioate => L-Lysine. meso-2,6-Diaminoheptanedioate <=> L-Lysine + CO2 (R00451, EC 4.1.1.20). Catalysed by diaminopimelate decarboxylase: lysA (CCUN_1803).
* D-Lysine => 6-Amino-2-oxohexanoate. D-Lysine + 2-Oxo acid <=> 6-Amino-2-oxohexanoate + D-Amino acid (R02851, EC 2.6.1.21). Catalysed by D-alanine transaminase: CCUN_0555.
